Phosphatidylcholine biosynthesis in Metarhizium anisopliae BRIP 53293

Class: Phospholipid metabolism. Proteins placed by automatic annotation (unreviewed entries).

Member: phosphatidylethanolamine N-methyltransferase (EC 2.1.1.17). Genes: H634G_04583 (A0A0D9P295)
  a 1,2-diacyl-sn-glycero-3-phosphoethanolamine + S-adenosyl-L-methionine = a 1,2-diacyl-sn-glycero-3-phospho-N-methylethanolamine + S-adenosyl-L-homocysteine + H(+) [RHEA:11164]
Member: phosphatidyl-N-methylethanolamine N-methyltransferase (EC 2.1.1.71). Genes: H634G_03239 (A0A0D9PAZ4)
  a 1,2-diacyl-sn-glycero-3-phospho-N,N-dimethylethanolamine + S-adenosyl-L-methionine = a 1,2-diacyl-sn-glycero-3-phosphocholine + S-adenosyl-L-homocysteine + H(+) [RHEA:32739]
  a 1,2-diacyl-sn-glycero-3-phospho-N-methylethanolamine + S-adenosyl-L-methionine = a 1,2-diacyl-sn-glycero-3-phospho-N,N-dimethylethanolamine + S-adenosyl-L-homocysteine + H(+) [RHEA:32735]
